A KEGG organism pathway
Organism: Shewanella putrefaciens CN-32 (Prokaryotes > Bacteria > other Gammaproteobacteria > Shewanella)
Projected from a reference pathway through KEGG orthologs, so not all of it need apply to this organism.

[Reactions]
* L-Methionine => S-Adenosyl-L-methionine. Orthophosphate + Diphosphate + S-Adenosyl-L-methionine <=> ATP + L-Methionine + H2O (R00177, EC 2.5.1.6). Catalysed by S-adenosylmethionine synthetase: Sputcn32_0871.
* 3-Dehydroshikimate => 3,5-Dehydroshikimate. 3-Dehydroshikimate + NADP+ <=> 3,5-Dehydroshikimate + NADPH + H+ (R12885, EC 1.1.1.25). Catalysed by shikimate dehydrogenase: Sputcn32_0032.

The pathway described above: Biosynthesis of various plant secondary metabolites - Shewanella putrefaciens CN-32
KEGG pathway spc00999
Class: Metabolism > Biosynthesis of other secondary metabolites
